One subsystem of EMBL GEMs Agrococcus baldri IAM 15147, a genome-scale metabolic model of Agrococcus baldri IAM 15147: 21 reactions and 24 genes.
The model file names no subsystems; reactions are grouped by the subsystem or pathway that their identifiers have in BiGG, VMH, KEGG or MetaCyc, so a group may be only a fragment of its pathway.

1. Adenylosuccinate synthase, EC 6.3.4.4
   L-Aspartate + GTP + IMP → N6-(1,2-Dicarboxyethyl)-AMP + GDP + 2 H+ + Phosphate  (cytosol)
   Genes: WP_092916671.1

2. Adenylsuccinate lyase, EC 4.3.2.2
   N6-(1,2-Dicarboxyethyl)-AMP ⇌ AMP + Fumarate  (cytosol)
   Genes: WP_092917262.1

3. Adenylosuccinate lyase, EC 4.3.2.2
   (S)-2-[5-Amino-1-(5-phospho-D-ribosyl)imidazole-4-carboxamido]succinate ⇌ 5-Amino-1-(5-Phospho-D-ribosyl)imidazole-4-carboxamide + Fumarate  (cytosol)
   Genes: WP_092917262.1

4. Phosphoribosylaminoimidazolecarboxamide formyltransferase, EC 2.1.2.3
   10-Formyltetrahydrofolate + 5-Amino-1-(5-Phospho-D-ribosyl)imidazole-4-carboxamide ⇌ 5-Formamido-1-(5-phospho-D-ribosyl)imidazole-4-carboxamide + 5,6,7,8-Tetrahydrofolate  (cytosol)
   Genes: WP_092915679.1

5. IMP cyclohydrolase, EC 3.5.4.10
   H2O + IMP ⇌ 5-Formamido-1-(5-phospho-D-ribosyl)imidazole-4-carboxamide  (cytosol)
   Genes: WP_092915679.1

6. Phosphoribosylglycinamide formyltransferase, EC 2.1.2.2
   10-Formyltetrahydrofolate + N1-(5-Phospho-D-ribosyl)glycinamide ⇌ N2-Formyl-N1-(5-phospho-D-ribosyl)glycinamide + H+ + 5,6,7,8-Tetrahydrofolate  (cytosol)
   Genes: WP_092916219.1

7. Phosphoribosylformylglycinamidine synthase, EC 6.3.5.3
   ATP + N2-Formyl-N1-(5-phospho-D-ribosyl)glycinamide + L-Glutamine + H2O → ADP + 2-(Formamido)-N1-(5-phospho-D-ribosyl)acetamidine + L-Glutamate + H+ + Phosphate  (cytosol)
   Genes: WP_092916644.1 and WP_092916648.1

8. Phosphoribosylaminoimidazole synthase, EC 6.3.3.1
   ATP + 2-(Formamido)-N1-(5-phospho-D-ribosyl)acetamidine → ADP + 5-amino-1-(5-phospho-D-ribosyl)imidazole + 2 H+ + Phosphate  (cytosol)
   Genes: WP_092916618.1

9. Aspartate carbamoyltransferase, EC 2.1.3.2
   L-Aspartate + Carbamoyl phosphate → N-Carbamoyl-L-aspartate + H+ + Phosphate  (cytosol)
   Genes: WP_092919569.1

10. Dihydroorotase, EC 3.5.2.3
   (S)-Dihydroorotate + H2O ⇌ N-Carbamoyl-L-aspartate + H+  (cytosol)
   Genes: WP_092916313.1 or WP_092919567.1

11. CTP synthase (glutamine), EC 6.3.4.2
   ATP + L-Glutamine + H2O + UTP → ADP + CTP + L-Glutamate + 2 H+ + Phosphate  (cytosol)
   Genes: WP_092916101.1

12. Dihydoorotic acid dehydrogenase (quinone8)
   (S)-Dihydroorotate + Ubiquinone-8 → Orotate + Ubiquinol-8  (cytosol)
   Genes: WP_092919124.1

13. Orotate phosphoribosyltransferase, EC 2.4.2.10
   Orotidine 5'-phosphate + Diphosphate ⇌ Orotate + 5-Phospho-alpha-D-ribose 1-diphosphate  (cytosol)
   Genes: WP_092916719.1

14. Glutamine phosphoribosyldiphosphate amidotransferase, EC 2.4.2.14
   L-Glutamine + H2O + 5-Phospho-alpha-D-ribose 1-diphosphate → L-Glutamate + Diphosphate + 5-Phospho-beta-D-ribosylamine  (cytosol)
   Genes: WP_092914825.1 or WP_092916626.1

15. Phosphoribosylglycinamide synthase, EC 6.3.4.13
   ATP + Glycine + 5-Phospho-beta-D-ribosylamine ⇌ ADP + N1-(5-Phospho-D-ribosyl)glycinamide + H+ + Phosphate  (cytosol)
   Genes: WP_092916636.1

16. Dihydroorotic acid (menaquinone-8)
   (S)-Dihydroorotate + Menaquinone 8 → Menaquinol 8 + Orotate  (cytosol)
   Genes: WP_092919124.1

17. IMP dehydrogenase, EC 1.1.1.205
   H2O + IMP + NAD+ → H+ + NADH + Xanthosine 5'-phosphate  (cytosol)
   Genes: WP_092915743.1 or (WP_092915743.1 and WP_092915749.1 and WP_092918619.1)

18. GMP synthase, EC 6.3.5.2
   ATP + Ammonium + Xanthosine 5'-phosphate → AMP + GMP + 2 H+ + Diphosphate  (cytosol)
   Genes: WP_092914686.1 or WP_092916541.1

19. GMP synthase, EC 6.3.5.2
   ATP + L-Glutamine + H2O + Xanthosine 5'-phosphate → AMP + L-Glutamate + GMP + 2 H+ + Diphosphate  (cytosol)
   Genes: WP_092914686.1 or WP_092915737.1 or WP_092916541.1

20. Orotidine-5'-phosphate decarboxylase, EC 4.1.1.23
   H+ + Orotidine 5'-phosphate → CO2 + UMP  (cytosol)
   Genes: WP_092919847.1

21. Phosphoribosylaminoimidazolesuccinocarboxamide synthase, EC 6.3.2.6
   5-amino-1-(5-phospho-D-ribosyl)imidazole-4-carboxylate + L-Aspartate + ATP → (S)-2-[5-Amino-1-(5-phospho-D-ribosyl)imidazole-4-carboxamido]succinate + ADP + H+ + Phosphate  (cytosol)
   Genes: WP_092916638.1

Subsystem: Purine and Pyrimidine Biosynthesis